Organism: Ancylostoma caninum. Proteins placed by automatic annotation (unreviewed entries).

Sub-pathway: glutathione from L-cysteine and L-glutamate
Step 1 of 2: glutamate--cysteine ligase (EC 6.3.2.2). Genes: ANCCAN_11843 (A0A368GGS3)
  L-cysteine + L-glutamate + ATP = gamma-L-glutamyl-L-cysteine + ADP + phosphate + H(+) [RHEA:13285]
Step 2 of 2: glutathione synthase (EC 6.3.2.3). Genes: ANCCAN_07029 (A0A368GUM0)
  gamma-L-glutamyl-L-cysteine + glycine + ATP = glutathione + ADP + phosphate + H(+) [RHEA:13557]

Not placed at a step:
Other members. Genes: ANCCAN_01744 (A0A368H9H8)

Pathway: glutathione biosynthesis (sulfur metabolism) in Ancylostoma caninum.
